Organism: Postia placenta MAD-698-R-SB12. Proteins placed by automatic annotation (unreviewed entries).

Sub-pathway: L-glutamate from 2-oxoglutarate and L-glutamine (NAD(+) route)
Step 1 of 1: glutamate synthase (NADH) (EC 1.4.1.14). Genes: POSPLADRAFT_1073356 (A0A1X6N979)
  2 L-glutamate + NAD(+) = L-glutamine + 2-oxoglutarate + NADH + H(+) [RHEA:13753]

Pathway: L-glutamate biosynthesis via GLT pathway (amino-acid biosynthesis) in Postia placenta MAD-698-R-SB12.
